Riboflavin biosynthesis in Candida viswanathii

Class: Cofactor biosynthesis. Proteins placed by automatic annotation (unreviewed entries).

Sub-pathway: 2-hydroxy-3-oxobutyl phosphate from D-ribulose 5-phosphate
Step 1 of 1: 3,4-dihydroxy-2-butanone-4-phosphate synthase (EC 4.1.99.12). Genes: RIB3_0 (Cantr_09768, A0A367YDL0), RIB3_1 (Cantr_10637, A0A367YFD0)
  D-ribulose 5-phosphate = (2S)-2-hydroxy-3-oxobutyl phosphate + formate + H(+) [RHEA:18457]

Sub-pathway: riboflavin from 2-hydroxy-3-oxobutyl phosphate and 5-amino-6-(D-ribitylamino)uracil
Step 1 of 2: 6,7-dimethyl-8-ribityllumazine synthase (EC 2.5.1.78). Genes: RIB4_0 (Cantr_05151, A0A367XT49), RIB4_1 (Cantr_08500, A0A367Y6H8)
  (2S)-2-hydroxy-3-oxobutyl phosphate + 5-amino-6-(D-ribitylamino)uracil = 6,7-dimethyl-8-(1-D-ribityl)lumazine + phosphate + 2 H2O + H(+) [RHEA:26152]
